L-histidine degradation into L-glutamate in Aliigemmobacter aestuarii

Class: Amino-acid degradation. Proteins placed by automatic annotation (unreviewed entries).

Sub-pathway: N-formimidoyl-L-glutamate from L-histidine
Step 1 of 3: histidine ammonia-lyase (EC 4.3.1.3). Genes: hutH (E7811_15615, A0A4S3MK11)
  L-histidine = trans-urocanate + NH4(+) [RHEA:21232]
Step 2 of 3: urocanate hydratase (EC 4.2.1.49). Genes: hutU (E7811_15610, A0A4S3MKB2)
  4-imidazolone-5-propanoate = trans-urocanate + H2O [RHEA:13101]
Step 3 of 3: imidazolonepropionase (EC 3.5.2.7). Genes: hutI (E7811_15620, A0A4S3MKX5)
  4-imidazolone-5-propanoate + H2O = N-formimidoyl-L-glutamate [RHEA:23660]
